Organism: Halorhodospira halophila SL1. Proteins placed by automatic annotation (unreviewed entries).

Member: lipid IVA 3-deoxy-D-manno-octulosonic acid transferase (EC 2.4.99.12). Genes: Hhal_2317 (A1WZG8)
  lipid IVA (E. coli) + CMP-3-deoxy-beta-D-manno-octulosonate = alpha-Kdo-(2->6)-lipid IVA (E. coli) + CMP + H(+) [RHEA:28066]
Member: 3-deoxy-D-manno-octulosonic acid kinase (EC 2.7.1.166). Genes: kdkA (Hhal_2259, A1WZB1)
  an alpha-Kdo-(2->6)-lipid IVA + ATP = a 4-O-phospho-alpha-Kdo-(2->6)-lipid IVA + ADP + H(+) [RHEA:74271]

Pathway: LPS core biosynthesis (bacterial outer membrane biogenesis) in Halorhodospira halophila SL1.
